Prostaglandin biosynthesis in Mionectes macconnelli

Class: Lipid metabolism. Proteins placed by automatic annotation (unreviewed entries).

Member: prostaglandin-E synthase (EC 5.3.99.3). Genes: Ptges2 (MIOMAC_R01526, A0A7K5JJD1)
  prostaglandin H2 = prostaglandin E2 [RHEA:12893]
  prostaglandin H2 = (12S)-hydroxy-(5Z,8E,10E)-heptadecatrienoate + malonaldehyde [RHEA:48644]
Member. Genes: Ptgs1 (MIOMAC_R08016, A0A7K5K324)
  (9Z,12Z)-octadecadienoate + AH2 + O2 = (9R)-hydroxy-(10E,12Z)-octadecadienoate + A + H2O [RHEA:75447]
  (9Z,12Z)-octadecadienoate + AH2 + O2 = (9S)-hydroxy-(10E,12Z)-octadecadienoate + A + H2O [RHEA:75459]
  (9Z,12Z)-octadecadienoate + AH2 + O2 = (13S)-hydroxy-(9Z,11E)-octadecadienoate + A + H2O [RHEA:75451]
  (9Z,12Z)-octadecadienoate + AH2 + O2 = (13R)-hydroxy-(9Z,11E)-octadecadienoate + A + H2O [RHEA:75455]
